BMP5
Organism: Canis lupus familiaris

Receptors in cell-cell communication lists:
HJV: listed by ConnectomeDB2025; inferred from the human pair; PMID 23029472
RGMA: listed by ConnectomeDB2025; inferred from the human pair; PMID 23029472
RGMB: listed by ConnectomeDB2025; inferred from the human pair; PMID 23029472